Glycosaminoglycan degradation - Styela clava (leathery sea squirt)
KEGG pathway sclv00531
Organism: Styela clava (leathery sea squirt) (Eukaryotes > Animals > other Chordates > Tunicates)
Genes are placed on KEGG's reference pathway by orthology. The organism may not use every step.
Class: Metabolism > Glycan biosynthesis and metabolism

[Heparan sulfate degradation (module M00078, complete in this genome)]
1) Heparan sulfate <=> (GlcA)2 (GlcN)1 (GlcNAc)1 (LIdoA)1 (S)4. Heparan sulfate + H2O <=> Heparan sulfate + G13034 (R07811, EC 3.2.1.166). Catalysed by heparanase: 120344732, 120345034.
2) (GlcA)2 (GlcN)1 (GlcNAc)1 (LIdoA)1 (S)4 => (GlcA)2 (GlcN)1 (GlcNAc)1 (LIdoA)1 (S)3. G13034 + H2O <=> G13035 + Sulfate (R07812, EC 3.1.6.13). Catalysed by iduronate 2-sulfatase: 120336576.
3) (GlcA)2 (GlcN)1 (GlcNAc)1 (LIdoA)1 (S)3 => (GlcA)2 (GlcN)1 (GlcNAc)1 (S)3. G13035 + H2O <=> G13036 + L-Iduronic acid (R07813, EC 3.2.1.76). Catalysed by L-iduronidase: 120341109.
4) (GlcA)2 (GlcN)1 (GlcNAc)1 (S)3 => (GlcA)2 (GlcN)1 (GlcNAc)1 (S)2. G13036 + H2O <=> G13037 + Sulfate (R07814, EC 3.10.1.1). Catalysed by N-sulfoglucosamine sulfohydrolase: 120342154.
5) (GlcA)2 (GlcN)1 (GlcNAc)1 (S)2 => (GlcA)2 (GlcNAc)2 (S)2. Acetyl-CoA + G13037 <=> CoA + G13038 (R07815, EC 2.3.1.78). Catalysed by heparan-alpha-glucosaminide N-acetyltransferase: 120331184.
6) (GlcA)2 (GlcNAc)2 (S)2 => (GlcA)2 (GlcNAc)1 (S)2. G13038 + H2O <=> G13039 + N-Acetyl-D-glucosamine (R07816, EC 3.2.1.50). Catalysed by alpha-N-acetylglucosaminidase: 120335821.
7) (GlcA)2 (GlcNAc)1 (S)2 => (GlcA)2 (GlcNAc)1 (S)1. Reaction R07817. No gene is listed for this step.
8) (GlcA)2 (GlcNAc)1 (S)1 => (GlcA)1 (GlcNAc)1 (S)1. G13040 + H2O <=> G09660 + D-Glucuronate (R07818, EC 3.2.1.31). Catalysed by beta-glucuronidase: 120328250.
9) (GlcA)1 (GlcNAc)1 (S)1 => (GlcA)1 (GlcNAc)1. G09660 + H2O <=> G02632 + Sulfate (R07819, EC 3.1.6.14). Catalysed by N-acetylglucosamine-6-sulfatase: 120327862.

[Keratan sulfate degradation (module M00079, complete in this genome)]
1) Keratan sulfate => (Gal)2 (GlcNAc)2 (S)3. Reaction R07805. No gene is listed for this step.
2) (Gal)2 (GlcNAc)2 (S)3 => (Gal)2 (GlcNAc)2 (S)2. G01945 + H2O <=> G01977 + Sulfate (R07806, EC 3.1.6.4). Catalysed by N-acetylgalactosamine-6-sulfatase: 120337476.
3) (Gal)2 (GlcNAc)2 (S)2 => (Gal)1 (GlcNAc)2 (S)2. G01977 + H2O <=> G13073 + D-Galactose (R07807, EC 3.2.1.23). Catalysed by beta-galactosidase: 120329307.
4) (Gal)1 (GlcNAc)2 (S)2 => (Gal)1 (GlcNAc)2 (S)1. G13073 + H2O <=> G13074 + Sulfate (R07808, EC 3.1.6.14). Catalysed by N-acetylglucosamine-6-sulfatase: 120327862.
5) (Gal)1 (GlcNAc)2 (S)1 => (Gal)1 (GlcNAc)1 (S)1. G13074 + H2O <=> G01391 + N-Acetyl-D-glucosamine (R07809, EC 3.2.1.52). Catalysed by hexosaminidase: 120326696, 120334008, 120348665.
- Alternative to steps 4-5: (Gal)1 (GlcNAc)2 (S)2 => (Gal)1 (GlcNAc)1 (S)1. G13073 + H2O <=> G01391 + N-Acetyl-D-glucosamine 6-sulfate (R07810, EC 3.2.1.52). Catalysed by hexosaminidase: 120326696, 120334008, 120348665.

[Dermatan sulfate degradation (module M00076, complete in this genome)]
1) Dermatan sulfate => (GalNAc)2 (GlcA)1 (LIdoA)1 (S)3. Reaction R07820. No gene is listed for this step.
2) (GalNAc)2 (GlcA)1 (LIdoA)1 (S)3 => (GalNAc)2 (GlcA)1 (LIdoA)1 (S)2. G13041 + H2O <=> G13042 + Sulfate (R07821, EC 3.1.6.13). Catalysed by iduronate 2-sulfatase: 120336576.
3) (GalNAc)2 (GlcA)1 (LIdoA)1 (S)2 => (GalNAc)2 (GlcA)1 (S)2. G13042 + H2O <=> G12336 + L-Iduronic acid (R07822, EC 3.2.1.76). Catalysed by L-iduronidase: 120341109.
4) (GalNAc)2 (GlcA)1 (S)2 => (GalNAc)2 (GlcA)1 (S)1. G12336 + H2O <=> G13043 + Sulfate (R07823, EC 3.1.6.12). Catalysed by arylsulfatase B: 120328676, 120334404, 120334405, 120345394.
5) (GalNAc)2 (GlcA)1 (S)1 => DWA-2. G13043 + H2O <=> DWA-2 + N-Acetylgalactosamine (R07824, EC 3.2.1.35). Catalysed by hyaluronoglucosaminidase: 120341020, 120344917, 120347898.

[Further reactions]
- (GalNAc)2 (GlcA)1 (S)2 => DWA-2. G12336 + H2O <=> DWA-2 + N-Acetylgalactosamine 4-sulfate (R07825, EC 3.2.1.35). Catalysed by hyaluronoglucosaminidase: 120341020, 120344917, 120347898.
- Hyaluronic acid => (GlcA)2 (GlcNAc)2. Hyaluronic acid + H2O <=> Hyaluronic acid + G00526 (R10905, EC 3.2.1.35). Catalysed by hyaluronoglucosaminidase: 120341020, 120344917, 120347898.
- (GlcA)2 (GlcNAc)2 => (GlcA)1 (GlcNAc)2. G00526 + H2O <=> G00711 + D-Glucuronate (R10830, EC 3.2.1.31). Catalysed by beta-glucuronidase: 120328250.

[Modules complete in this genome]
- Dermatan sulfate degradation (M00076)
- Chondroitin sulfate degradation (M00077)
- Heparan sulfate degradation (M00078)
- Keratan sulfate degradation (M00079)
